A KEGG organism pathway
Organism: Methanoplanus endosymbiosus (Prokaryotes > Archaea > Methanobacteriota > Methanoplanus)
Projected from a reference pathway through KEGG orthologs, so not all of it need apply to this organism.

## Reaction sequence 1 (genes listed for only part of it)
(1) Uroporphyrinogen III => Precorrin 2. 2 S-Adenosyl-L-methionine + Uroporphyrinogen III <=> 2 S-Adenosyl-L-homocysteine + Precorrin 2 (R03194, EC 2.1.1.107). Catalysed by uroporphyrin-III C-methyltransferase: cobA (L6E24_14185).
(2) Precorrin 2 => Sirohydrochlorin. Reaction R03947. No gene is listed for this step.
(3) Sirohydrochlorin => Cobalt-sirohydrochlorin. Sirohydrochlorin + Cobalt ion <=> Cobalt-sirohydrochlorin + 2 H+ (R05807, EC 4.99.1.3). Catalysed by sirohydrochlorin cobalto/nickelchelatase: cfbA (L6E24_12105).
(4) Cobalt-sirohydrochlorin => Cobalt-factor III. Cobalt-sirohydrochlorin + S-Adenosyl-L-methionine <=> Cobalt-factor III + S-Adenosyl-L-homocysteine (R05808, EC 2.1.1.151). Catalysed by precorrin-2/cobalt-factor-2 C20-methyltransferase: L6E24_01510.
(5) Cobalt-factor III => Cobalt-precorrin 4. S-Adenosyl-L-methionine + Cobalt-factor III + Reduced acceptor <=> S-Adenosyl-L-homocysteine + Cobalt-precorrin 4 + Acceptor (R11580, EC 2.1.1.272). Catalysed by precorrin-3B C17-methyltransferase / cobalt-factor III methyltransferase: cobJ (L6E24_01495).
(6) Cobalt-precorrin 4 => Cobalt-precorrin 5A. Cobalt-precorrin 4 + S-Adenosyl-L-methionine <=> Cobalt-precorrin 5A + S-Adenosyl-L-homocysteine (R05810, EC 2.1.1.271). Catalysed by precorrin-4/cobalt-precorrin-4 C11-methyltransferase: L6E24_01505.
(7) Cobalt-precorrin 5A => Cobalt-precorrin 5B. Reaction R07772. No gene is listed for this step.
(8) Cobalt-precorrin 5B => Cobalt-precorrin 6. Cobalt-precorrin 5B + S-Adenosyl-L-methionine <=> Cobalt-precorrin 6 + S-Adenosyl-L-homocysteine (R07773, EC 2.1.1.195). Catalysed by cobalt-precorrin-5B (C1)-methyltransferase: L6E24_01485.
(9) Cobalt-precorrin 6 => Cobalt-dihydro-precorrin 6. Reaction R05812. No gene is listed for this step.
(10) Cobalt-dihydro-precorrin 6 => Cobalt-precorrin 7. Cobalt-dihydro-precorrin 6 + S-Adenosyl-L-methionine <=> Cobalt-precorrin 7 + S-Adenosyl-L-homocysteine + CO2 (R07774, EC 2.1.1.196). Catalysed by cobalt-precorrin-6B (C15)-methyltransferase: cbiT (L6E24_01515).
(11) Cobalt-precorrin 7 => Cobalt-precorrin 8. Cobalt-precorrin 7 + S-Adenosyl-L-methionine <=> Cobalt-precorrin 8 + S-Adenosyl-L-homocysteine (R07775, EC 2.1.1.289). Catalysed by cobalt-precorrin-7 (C5)-methyltransferase: L6E24_01480.
(12) Cobalt-precorrin 8 <=> Cobyrinate (R05814, EC 5.4.99.60). Catalysed by precorrin-8X/cobalt-precorrin-8 methylmutase: L6E24_01490.
(13) Cobyrinate => Cob(II)yrinate a,c diamide. Cobyrinate + 2 L-Glutamine + 2 ATP + 2 H2O <=> Cob(II)yrinate a,c diamide + 2 L-Glutamate + 2 ADP + 2 Orthophosphate (R05815, EC 6.3.5.11). Catalysed by cobyrinic acid a,c-diamide synthase: cobB (L6E24_01475).

## Reaction sequence 2 (genes listed for only part of it)
(1) Uroporphyrinogen III => Precorrin 2. Reaction R03194 (cobA), as in step 1 of reaction sequence 1.
(2) Precorrin 2 => Precorrin 3A. S-Adenosyl-L-methionine + Precorrin 2 <=> S-Adenosyl-L-homocysteine + Precorrin 3A + H+ (R03948, EC 2.1.1.130). Catalysed by precorrin-2/cobalt-factor-2 C20-methyltransferase: L6E24_01510.
(3) Precorrin 3A => Precorrin 3B. Reaction R05217. No gene is listed for this step.
(4) Precorrin 3B => Precorrin 4. S-Adenosyl-L-methionine + Precorrin 3B <=> S-Adenosyl-L-homocysteine + Precorrin 4 (R05180, EC 2.1.1.131). Catalysed by precorrin-3B C17-methyltransferase / cobalt-factor III methyltransferase: cobJ.
(5) Precorrin 4 => Precorrin 5. S-Adenosyl-L-methionine + Precorrin 4 <=> S-Adenosyl-L-homocysteine + Precorrin 5 (R05181, EC 2.1.1.133). Catalysed by precorrin-4/cobalt-precorrin-4 C11-methyltransferase: L6E24_01505.
(6) Precorrin 5 => Precorrin 6X. Reaction R05219. No gene is listed for this step.
(7) Precorrin 6X => Precorrin 6Y. Reaction R05150. No gene is listed for this step.
(8) Precorrin 6Y => Precorrin 8X. Reaction R05149. No gene is listed for this step.
(9) Precorrin 8X <=> Hydrogenobyrinate (R05177, EC 5.4.99.61). Catalysed by precorrin-8X/cobalt-precorrin-8 methylmutase: L6E24_01490.
(10) Hydrogenobyrinate => Hydrogenobyrinate a,c diamide. Hydrogenobyrinate + 2 L-Glutamine + 2 ATP + 2 H2O <=> Hydrogenobyrinate a,c diamide + 2 Orthophosphate + 2 L-Glutamate + 2 ADP (R05224, EC 6.3.5.9). Catalysed by cobyrinic acid a,c-diamide synthase: cobB.
(11) Hydrogenobyrinate a,c diamide => Cob(II)yrinate a,c diamide. Reaction R05227. No gene is listed for this step.

## Reaction sequence 3 (genes listed for only part of it)
(1) L-Glutamate => L-Glutamyl-tRNA(Glu). tRNA(Glu) + L-Glutamate + ATP <=> L-Glutamyl-tRNA(Glu) + Diphosphate + AMP (R05578, EC 6.1.1.17). Catalysed by glutamyl-tRNA synthetase: L6E24_04770.
(2) L-Glutamyl-tRNA(Glu) => (S)-4-Amino-5-oxopentanoate. L-Glutamyl-tRNA(Glu) + NADPH + H+ <=> (S)-4-Amino-5-oxopentanoate + tRNA(Glu) + NADP+ (R04109, EC 1.2.1.70). Catalysed by glutamyl-tRNA reductase: hemA (L6E24_14205).
(3) (S)-4-Amino-5-oxopentanoate => 5-Aminolevulinate. 5-Aminolevulinate <=> (S)-4-Amino-5-oxopentanoate (R02272, EC 5.4.3.8). Catalysed by glutamate-1-semialdehyde 2,1-aminomutase: hemL (L6E24_14195).
(4) 5-Aminolevulinate => Porphobilinogen. 2 5-Aminolevulinate <=> Porphobilinogen + 2 H2O (R00036, EC 4.2.1.24). Catalysed by porphobilinogen synthase: hemB (L6E24_14200).
(5) Porphobilinogen => Hydroxymethylbilane. 4 Porphobilinogen + H2O <=> Hydroxymethylbilane + 4 Ammonia (R00084, EC 2.5.1.61). Catalysed by hydroxymethylbilane synthase: hemC (L6E24_14190).
(6) Hydroxymethylbilane => Uroporphyrinogen III. Reaction R03165. No gene is listed for this step.
(7) Uroporphyrinogen III => Coproporphyrinogen III. Reaction R03197. No gene is listed for this step.
(8) Coproporphyrinogen III => Protoporphyrinogen IX. Reaction R03220 or R06895. No gene is listed for this step.
(9) Protoporphyrinogen IX => Protoporphyrin. Reaction R03222 or R09489 or R12605. No gene is listed for this step.
(10) Protoporphyrin => Heme. Reaction R00310. No gene is listed for this step.

## Reaction sequence 4 (genes listed for only part of it)
(1) Sirohydrochlorin => Nickel-sirohydrochlorin. Sirohydrochlorin + Nickel(2+) <=> Nickel-sirohydrochlorin + 2 H+ (R11626, EC 4.99.1.11). Catalysed by sirohydrochlorin cobalto/nickelchelatase: cfbA.
(2) Nickel-sirohydrochlorin => Nickel-sirohydrochlorin a,c-diamide. Nickel-sirohydrochlorin + 2 ATP + 2 L-Glutamine + 2 H2O <=> Nickel-sirohydrochlorin a,c-diamide + 2 ADP + 2 L-Glutamate + 2 Orthophosphate (R11627, EC 6.3.5.12). Catalysed by Ni-sirohydrochlorin a,c-diamide synthase: cfbB (L6E24_12090).
(3) Nickel-sirohydrochlorin a,c-diamide => 15,17(3)-Seco-F430-17(3)-acid. ATP + Nickel-sirohydrochlorin a,c-diamide + 3 Reduced acceptor + H2O <=> ADP + Orthophosphate + 15,17(3)-Seco-F430-17(3)-acid + 3 Acceptor (R11628, EC 6.3.3.7). Catalysed by Ni-sirohydrochlorin a,c-diamide reductive cyclase subunit CfbD: cfbD (L6E24_12095).
(4) 15,17(3)-Seco-F430-17(3)-acid => Coenzyme F430. Reaction R11629. No gene is listed for this step.

## Further reactions
Cob(II)yrinate a,c diamide => Adenosyl cobyrinate a,c diamide. 2 ATP + 2 Cob(II)yrinate a,c diamide + [Reduced NADPH---hemoprotein reductase] <=> 2 Triphosphate + 2 Adenosyl cobyrinate a,c diamide + [Oxidized NADPH---hemoprotein reductase] (R12184, EC 2.5.1.17). Catalysed by cob(I)alamin adenosyltransferase: L6E24_03875.
Adenosyl cobyrinate a,c diamide => Adenosyl cobyrinate hexaamide. Adenosyl cobyrinate a,c diamide + 4 L-Glutamine + 4 ATP + 4 H2O <=> Adenosyl cobyrinate hexaamide + 4 L-Glutamate + 4 Orthophosphate + 4 ADP (R05225, EC 6.3.5.10). Catalysed by adenosylcobyric acid synthase: L6E24_01255.
Adenosyl cobinamide phosphate => Adenosine-GDP-cobinamide. Adenosyl cobinamide phosphate + GTP <=> Adenosine-GDP-cobinamide + Diphosphate (R05222, EC 2.7.7.62). Catalysed by adenosylcobinamide-phosphate guanylyltransferase: L6E24_13595.
Cob(I)yrinate a,c diamide => Adenosyl cobyrinate a,c diamide. Cob(I)yrinate a,c diamide + ATP <=> Adenosyl cobyrinate a,c diamide + Triphosphate (R05220, EC 2.5.1.17). Catalysed by cob(I)alamin adenosyltransferase: L6E24_03875.
Cob(I)alamin => Cobamide coenzyme. ATP + Cob(I)alamin <=> Triphosphate + Cobamide coenzyme (R01492, EC 2.5.1.17). Catalysed by cob(I)alamin adenosyltransferase: L6E24_03875.
Cobinamide => Adenosyl cobinamide. ATP + Cobinamide <=> Triphosphate + Adenosyl cobinamide (R07268, EC 2.5.1.17). Catalysed by cob(I)alamin adenosyltransferase: L6E24_03875.

## Compounds on the reference map, across all species
L-Glutamate; Heme; Glycine; L-Threonine; Cobamide coenzyme; 5-Aminolevulinate; Bilirubin; Biliverdin; Cytochrome c; Cob(II)alamin; Siroheme; Cob(I)alamin; Porphobilinogen; Aquacob(III)alamin; Hydroxymethylbilane; Uroporphyrinogen III; Protoporphyrinogen IX; Hemoglobin; Chlorophyllide; Protoporphyrin; Precorrin 2; Uroporphyrin III; 4,5-Dioxopentanoate; Cyanocobalamin; Protochlorophyllide; L-Glutamyl-tRNA(Glu); Transferrin[Fe(II)]2; Dimethylbenzimidazole; Transferrin[Fe(III)]2; (R)-1-Aminopropan-2-ol; Coproporphyrinogen III; Aminoimidazole ribotide; Magnesium protoporphyrin; (S)-4-Amino-5-oxopentanoate; D-1-Aminopropan-2-ol O-phosphate; Magnesium protoporphyrin monomethyl ester; N1-(5-Phospho-alpha-D-ribosyl)-5,6-dimethylbenzimidazole; Chlorophyll a; Chlorophyll b; Uroporphyrinogen I; Uroporphyrin I; Coproporphyrinogen I; Coproporphyrin I; Coproporphyrin III; Precorrin 3A; Cobyrinate; Cobinamide; alpha-Ribazole; Coenzyme F430; Sirohydrochlorin; Apoferritin; Apotransferrin; Oxyhemoglobin; Myoglobin; Cytochrome a; Catalase; Peroxidase; (3Z)-Phycocyanobilin; Bilirubin beta-diglucuronide; L-Urobilinogen; I-Urobilinogen; D-Urobilinogen; L-Urobilin; Urobilin; D-Urobilin; Pheophytin a; Bacteriopheophytin; (3Z)-Phycoerythrobilin; (3Z)-Phytochromobilin; Precorrin 6Y; Precorrin 6X; Hydrogenobyrinate; Precorrin 3B; Precorrin 4; Precorrin 8X; Precorrin 5; Hydrogenobyrinate a,c diamide; Cob(II)yrinate a,c diamide; Cob(I)yrinate a,c diamide; Adenosyl cobyrinate a,c diamide; Adenosyl cobyrinate hexaamide; Adenosyl cobinamide; Adenosyl cobinamide phosphate; Adenosine-GDP-cobinamide; Bacteriochlorophyll a; Bacteriochlorophyll b; Cobalt-sirohydrochlorin; Cobalt-precorrin 4; Cobalt-precorrin 6; Cobalt-dihydro-precorrin 6; Cobalt-precorrin 8; 15,16-Dihydrobiliverdin; 13(1)-Hydroxy-magnesium-protoporphyrin IX 13-monomethyl ester; 13(1)-Oxo-magnesium-protoporphyrin IX 13-monomethyl ester; Divinylprotochlorophyllide; Divinyl chlorophyllide a; Divinylchlorophyll a; Zn-Bacteriochlorophyll a; L-Threonine O-3-phosphate; Fe2+; Fe3+; Heme A; Heme O; Cobalt-precorrin 5A; Cobalt-precorrin 5B; Cobalt-precorrin 7; 7(1)-Hydroxychlorophyllide a; Chlorophyllide b; Cobalt-factor III; Pheophorbide a; Red chlorophyll catabolite; Pyropheophorbide a; Primary fluorescent chlorophyll catabolite; 7(1)-Hydroxychlorophyll a; 3-Vinylbacteriochlorophyllide a; 3-Hydroxyethylbacteriochlorophyllide a; 3-Hydroxyethylchlorophyllide a; Bacteriochlorophyllide a; Bacteriochlorophyllide b; 8-Ethyl-12-methyl-3-vinylbacteriochlorophyllide d; Bacteriochlorophyllide d; Bacteriochlorophyllide c; Bacteriochlorophyll d; Bacteriochlorophyll c; Ferritin; 5-Oxo-delta-bilirubin; Geranylgeranyl bacteriochlorophyllide a; Fe-coproporphyrin III; 8,12-Diethyl-3-vinylbacteriochlorophyllide d; 12-Ethyl-8-propyl-3-vinylbacteriochlorophyllide d; 12-Ethyl-8-isobutyl-3-vinylbacteriochlorophyllide d; 8-Ethyl-12-methylbacteriochlorophyllide d; 8,12-Diethylbacteriochlorophyllide d; 12-Ethyl-8-propylbacteriochlorophyllide d; 12-Ethyl-8-isobutylbacteriochlorophyllide d; Geranylgeranyl bacteriochlorophyllide b; Nickel-sirohydrochlorin; Nickel-sirohydrochlorin a,c-diamide; 15,17(3)-Seco-F430-17(3)-acid; Bacteriochlorophyllide e; Biliverdin-IX-delta; Biliverdin-IX-beta; 5-Hydroxybenzimidazole; 12,18-Didecarboxysiroheme; Dihydro-heme d1; Heme d1; 5-Methoxybenzimidazole; 5-Methoxy-6-methylbenzimidazole

Name of this pathway: Porphyrin metabolism - Methanoplanus endosymbiosus
KEGG pathway mend00860
Class: Metabolism > Metabolism of cofactors and vitamins

Porphyrins are a group of chemical compounds with the backbone ring structure consisting of four linked pyrrole units. Metal complexes of porphyrins, as well as those of corrinoids with the one-carbon shorter ring structure, play important biological roles. They include iron-containing heme, magnesium-containing chlorophyll, nickel-containing coenzyme F430 and cobalt-containing cobamide (such as vitamin B12 coenzyme) as shown in this map.

## Related pathways
Purine metabolism; Alanine, aspartate and glutamate metabolism; Glycine, serine and threonine metabolism; Riboflavin metabolism
